Phenylalanine metabolism - Oxynema aestuarii
KEGG pathway oxy00360
Organism: Oxynema aestuarii (Prokaryotes > Bacteria > Cyanobacteriota > Oxynema)
The steps and any description are KEGG's general ones. This genome's genes are matched to them by orthology.
Class: Metabolism > Amino acid metabolism

[Reactions]
Phenylpyruvate <=> L-Phenylalanine. L-Phenylalanine + 2-Oxoglutarate <=> Phenylpyruvate + L-Glutamate (R00694, EC 2.6.1.1, 2.6.1.9). Catalysed by aspartate aminotransferase: HCG48_08350; histidinol-phosphate aminotransferase: HCG48_24385.
Phenylpyruvate => 2-Hydroxyphenylacetate. Phenylpyruvate + Oxygen <=> 2-Hydroxyphenylacetate + CO2 (R01372, EC 1.13.11.27). Catalysed by 4-hydroxyphenylpyruvate dioxygenase: hppD (HCG48_09155).
Phenylpyruvate <=> 2-Hydroxy-3-phenylpropenoate (R01378, EC 5.3.2.1). Catalysed by phenylpyruvate tautomerase: HCG48_05330.
2-Phenylacetamide => Phenylacetic acid. 2-Phenylacetamide + H2O <=> Phenylacetic acid + Ammonia (R02540, EC 3.5.1.4). Catalysed by amidase: HCG48_07345.
